# Staphylococcus warneri 2023.05

Carbohydrate-active enzymes of this genome, by CAZy family (locus or protein name [GenBank protein]).
Taxonomy ID: 1292
Lineage: cellular organisms; Bacteria; Bacillati; Bacillota; Bacilli; Caryophanales; Staphylococcaceae; Staphylococcus
Glycoside Hydrolases (GH) in 18 proteins; GlycosylTransferases (GT) in 20 proteins; Carbohydrate Esterases (CE) in 1 proteins; Carbohydrate-Binding Modules (CBM) in 5 proteins

GH1
  RIU93_08745 (LacG) [WNF17504.1]
  RIU93_10985 [WNF17928.1]
GH2
  RIU93_00315 (UidA) [WNF18242.1]
GH3
  RIU93_00270 [WNF18233.1]
GH13
  RIU93_05715 [WNF19231.1]
  RIU93_00820 (TreC) [WNF18331.1]
GH25
  RIU93_00385 [WNF18256.1]
GH32
  RIU93_07985 [WNF17373.1]
GH73
  RIU93_09360 [WNF17620.1]
  RIU93_11250 [WNF17979.1]
  RIU93_04080 [WNF18925.1]
  RIU93_06975 [WNF17220.1]
GH170
  RIU93_09405 [WNF17629.1]
GHnc
  RIU93_10760 [WNF17887.1]
  RIU93_10765 [WNF17888.1]
  RIU93_08250 [WNF17418.1]
  RIU93_10030 [WNF17748.1]
GT2
  RIU93_09725 [WNF17692.1]
  RIU93_01410 [WNF18422.1]
  RIU93_12440 [WNF19415.1]
  RIU93_02095 [WNF18552.1]
  RIU93_01760 [WNF18489.1]
GT4
  RIU93_09705 [WNF17688.1]
  RIU93_10340 [WNF17807.1]
  RIU93_11760 (GtfA) [WNF18076.1]
  RIU93_00590 [WNF18291.1]
  RIU93_00765 [WNF18322.1]
  RIU93_05515 (BshA) [WNF19193.1]
GT8
  RIU93_11765 (GtfB) [WNF18077.1]
GT26
  RIU93_01740 (TarA) [WNF18485.1]
GT28
  RIU93_05345 [WNF19162.1]
  RIU93_03180 [WNF18754.1]
GT51
  RIU93_06770 [WNF17180.1]
  RIU93_07490 (SgtB) [WNF17277.1]
  RIU93_05475 [WNF19185.1]
GT119
  RIU93_08195 [WNF17407.1]
  RIU93_03620 [WNF18837.1]
CE9
  RIU93_02080 (NagA) [WNF19324.1]
CBM50
  RIU93_05615 (EbpS) [WNF19353.1]
  RIU93_02335 [WNF18595.1]
CBM50+CBM50
  RIU93_01885 [WNF18514.1]
CBM50+CBM50+CBM50
  RIU93_00755 [WNF18320.1]
CBM50+GH19
  RIU93_10755 [WNF17886.1]